Nucleotide excision repair - Methylocaldum szegediense
KEGG pathway msze03420
Organism: Methylocaldum szegediense (Prokaryotes > Bacteria > other Gammaproteobacteria > Methylocaldum)
Derived from the reference map by orthology, which does not show that the pathway is active here.
Class: Genetic Information Processing > Replication and repair

Nucleotide excision repair (NER) is a mechanism to recognize and repair bulky DNA damage caused by compounds, environmental carcinogens, and exposure to UV-light. In humans hereditary defects in the NER pathway are linked to at least three diseases: xeroderma pigmentosum (XP), Cockayne syndrome (CS), and trichothiodystrophy (TTD). The repair of damaged DNA involves at least 30 polypeptides within two different sub-pathways of NER known as transcription-coupled repair (TCR-NER) and global genome repair (GGR-NER). TCR refers to the expedited repair of lesions located in the actively transcribed strand of genes by RNA polymerase II (RNAP II). In GGR-NER the first step of damage recognition involves XPC-hHR23B complex together with XPE complex (in prokaryotes, uvrAB complex). The following steps of GGR-NER and TCR-NER are similar.

Genes:
  mfd (MSZNOR_5020): transcription-repair coupling factor [K03723; EC 5.6.2.4]
  uvrA (MSZNOR_4199): excision nuclease subunit [K03701]
  uvrB (MSZNOR_3516): excision nuclease subunit [K03702]
  uvrC (MSZNOR_4454): excision nuclease subunit [K03703]
